EMBL GEMs Desulfotomaculum geothermicum DSM 3669: Histidine metabolism
Organism: Desulfotomaculum geothermicum DSM 3669
10 reactions and 12 genes.
The model file names no subsystems; reactions are grouped by the subsystem or pathway that their identifiers have in BiGG, VMH, KEGG or MetaCyc, so a group may be only a fragment of its pathway.

- ATP + Alpha-D-Ribose 5-phosphate <-> AMP + H+ + 5-Phospho-alpha-D-ribose 1-diphosphate in the cytosol. Phosphoribosylpyrophosphate synthetase (EC 2.7.6.1), encoded by WP_092482873.1.
- ATP + 5-Phospho-alpha-D-ribose 1-diphosphate -> Diphosphate + 1-(5-Phosphoribosyl)-ATP in the cytosol. ATP phosphoribosyltransferase (EC 2.4.2.17), encoded by WP_092483880.1.
- H2O + 1-(5-Phosphoribosyl)-ATP -> H+ + Diphosphate + 1-(5-Phosphoribosyl)-AMP in the cytosol. Phosphoribosyl-ATP pyrophosphatase (EC 3.6.1.31), encoded by WP_092481819.1.
- H2O + 1-(5-Phosphoribosyl)-AMP -> 1-(5-Phosphoribosyl)-5-[(5-phosphoribosylamino)methylideneamino]imidazole-4-carboxamide in the cytosol. Phosphoribosyl-AMP cyclohydrolase (EC 3.5.4.19), encoded by WP_092481819.1.
- 1-(5-Phosphoribosyl)-5-[(5-phosphoribosylamino)methylideneamino]imidazole-4-carboxamide <-> 5-[(5-phospho-1-deoxyribulos-1-ylamino)methylideneamino]-1-(5-phosphoribosyl)imidazole-4-carboxamide in the cytosol. 1-(5-phosphoribosyl)-5-[(5-phosphoribosylamino)methylideneamino)imidazole-4-carboxamide isomerase (EC 5.3.1.16), encoded by WP_092481817.1.
- L-Glutamine + 5-[(5-phospho-1-deoxyribulos-1-ylamino)methylideneamino]-1-(5-phosphoribosyl)imidazole-4-carboxamide -> 5-Amino-1-(5-Phospho-D-ribosyl)imidazole-4-carboxamide + D-erythro-1-(Imidazol-4-yl)glycerol 3-phosphate + L-Glutamate + H+ in the cytosol. Imidazole-glycerol-3-phosphate synthase (EC 4.1.3.-), encoded by WP_092481818.1 or (WP_092481816.1 and WP_092481818.1).
- D-erythro-1-(Imidazol-4-yl)glycerol 3-phosphate -> H2O + 3-(Imidazol-4-yl)-2-oxopropyl phosphate in the cytosol. Imidazoleglycerol-phosphate dehydratase (EC 4.2.1.19), encoded by WP_092481815.1.
- L-Glutamate + 3-(Imidazol-4-yl)-2-oxopropyl phosphate -> 2-Oxoglutarate + L-Histidinol phosphate in the cytosol. Histidinol-phosphate transaminase (EC 2.6.1.9), encoded by WP_092481814.1.
- H2O + L-Histidinol phosphate -> L-Histidinol + Phosphate in the cytosol. Histidinol-phosphatase (EC 3.1.3.15), encoded by WP_092482990.1 or WP_092483361.1 or WP_092486701.1.
- H2O + L-Histidinol + 2 NAD+ -> 3 H+ + L-Histidine + 2 NADH in the cytosol. Histidinol dehydrogenase (EC 1.1.1.23), encoded by WP_092481813.1.